Pathway: Lysine degradation - Paenibacillus ihbetae
KEGG pathway pib00310
Organism: Paenibacillus ihbetae (Prokaryotes > Bacteria > Bacilli > Paenibacillus)
Genes are placed on KEGG's reference pathway by orthology. The organism may not use every step.
Only part of this genome's gene assignments is listed here.
Class: Metabolism > Amino acid metabolism

Reactions
- 5-Oxopentanoate <=> Glutarate. 5-Oxopentanoate + NAD+ + H2O <=> Glutarate + NADH + H+ (R02401, EC 1.2.1.20). Catalysed by succinate-semialdehyde dehydrogenase / glutarate-semialdehyde dehydrogenase: gabD (BBD41_24020).
- [Dihydrolipoyllysine-residue succinyltransferase] S-glutaryldihydrolipoyllysine => Glutaryl-CoA. Glutaryl-CoA + Enzyme N6-(dihydrolipoyl)lysine <=> CoA + [Dihydrolipoyllysine-residue succinyltransferase] S-glutaryldihydrolipoyllysine (R02571, EC 2.3.1.61). Catalysed by 2-oxoglutarate dehydrogenase E2 component (dihydrolipoamide succinyltransferase): BBD41_25400.
- Enzyme N6-(dihydrolipoyl)lysine => Enzyme N6-(lipoyl)lysine. Enzyme N6-(dihydrolipoyl)lysine + NAD+ <=> Enzyme N6-(lipoyl)lysine + NADH + H+ (R07618, EC 1.8.1.4). Catalysed by dihydrolipoyl dehydrogenase: BBD41_02860, BBD41_04460.
- 4-Trimethylammoniobutanal => 4-Trimethylammoniobutanoate. 4-Trimethylammoniobutanal + NAD+ + H2O <=> 4-Trimethylammoniobutanoate + NADH + H+ (R03283, EC 1.2.1.3). Catalysed by aldehyde dehydrogenase (NAD+): BBD41_18980.
